One subsystem of EMBL GEMs Natronincola peptidivorans DSM 18979, a genome-scale metabolic model of Natronincola peptidivorans DSM 18979: 6 reactions and 11 genes.
The model file names no subsystems; reactions are grouped by the subsystem or pathway that their identifiers have in BiGG, VMH, KEGG or MetaCyc, so a group may be only a fragment of its pathway.

1. Quinon:iron(III) oxidoreductase
   2 Fe3+ [extracellular space] + Ubiquinol [cytosol] → 2 Fe2+ [extracellular space] + 2 H+ [extracellular space] + Ubiquinone [cytosol]

2. NADH dehydrogenase
   3 H+ [cytosol] + NADH [cytosol] + Ubiquinone [cytosol] → NAD+ [cytosol] + 2 H+ [extracellular space] + Ubiquinol [cytosol]
   Genes: WP_090441031.1 or WP_090441128.1 or WP_090444602.1 or WP_090444608.1

3. Ferredoxin NADH linked hydrogenase
   3 H+ + NADH + Ferredoxin (reduced form 4:2) → 2 H2 + NAD+ + Ferredoxin (oxidized form 4:2)  (cytosol)
   Genes: (WP_090439788.1 and WP_090439798.1 and WP_090444602.1) or (WP_090441715.1 and WP_090443152.1 and WP_090446762.1)

4. Ferredoxin NADPH linked hydrogenase
   2 H2 + NADP+ + Ferredoxin (oxidized form 4:2) ⇌ 3 H+ + NADPH + Ferredoxin (reduced form 4:2)  (cytosol)
   Genes: WP_090439788.1 and WP_090439798.1 and WP_090444602.1

5. Rubredoxin oxidoreductase
   NADH + 2 Rubredoxin oxidized → H+ + NAD+ + 2 Rubredoxin reduced  (cytosol)
   Genes: WP_090442976.1 and WP_090446211.1

6. Rubredoxin oxygen reductase
   4 H+ + O2 + 4 Rubredoxin reduced → 2 H2O + 4 Rubredoxin oxidized  (cytosol)

Subsystem: Energy Metabolism